Organism: Cynoglossus semilaevis. Proteins placed by automatic annotation (unreviewed entries).

Member: diacylglycerol kinase (ATP) (EC 2.7.1.107). Genes: ENSCSEG00000002739.1 (A0A3P8ULY7), ENSCSEG00000012752.1 (A0A3P8W084), ENSCSEG00000014935.1 (A0A3P8WFQ9)
  a 1,2-diacyl-sn-glycerol + ATP = a 1,2-diacyl-sn-glycero-3-phosphate + ADP + H(+) [RHEA:10272]
  1,2-di-(9Z-octadecenoyl)-sn-glycerol + ATP = 1,2-di-(9Z-octadecenoyl)-sn-glycero-3-phosphate + ADP + H(+) [RHEA:40327]
Member: diacylglycerol kinase (ATP) (EC 2.7.1.107); ceramide kinase (EC 2.7.1.138); acylglycerol kinase (EC 2.7.1.94). Genes: ENSCSEG00000003463.1 (A0A3P8UYQ3)
  a 1,2-diacyl-sn-glycerol + ATP = a 1,2-diacyl-sn-glycero-3-phosphate + ADP + H(+) [RHEA:10272]
  1,2-di-(9Z-octadecenoyl)-sn-glycerol + ATP = 1,2-di-(9Z-octadecenoyl)-sn-glycero-3-phosphate + ADP + H(+) [RHEA:40327]
  a 1-acyl-sn-glycerol + ATP = a 1-acyl-sn-glycero-3-phosphate + ADP + H(+) [RHEA:33747]
  1-(5Z,8Z,11Z,14Z-eicosatetraenoyl)-sn-glycerol + ATP = 1-(5Z,8Z,11Z,14Z-eicosatetraenoyl)-sn-glycero-3-phosphate + ADP + H(+) [RHEA:43328]
  1-hexadecanoyl-sn-glycerol + ATP = 1-hexadecanoyl-sn-glycero-3-phosphate + ADP + H(+) [RHEA:43308]
  N-(hexanoyl)sphing-4-enine + ATP = N-hexanoylsphing-4-enine 1-phosphate + ADP + H(+) [RHEA:43312]
  2-(5Z,8Z,11Z,14Z-eicosatetraenoyl)-glycerol + ATP = 2-(5Z,8Z,11Z,14Z-eicosatetraenoyl)-sn-glycero-3-phosphate + ADP + H(+) [RHEA:43316]
  a 2-acylglycerol + ATP = a 2-acyl-sn-glycerol 3-phosphate + ADP + H(+) [RHEA:39847]
  an N-acylsphing-4-enine + ATP = an N-acylsphing-4-enine 1-phosphate + ADP + H(+) [RHEA:17929]
  a monoacylglycerol + ATP = a monoacyl-sn-glycero-3-phosphate + ADP + H(+) [RHEA:19293]
  1-(9Z-octadecenoyl)-sn-glycerol + ATP = 1-(9Z-octadecenoyl)-sn-glycero-3-phosphate + ADP + H(+) [RHEA:41079]
Member: diacylglycerol kinase (ATP) (EC 2.7.1.107). Genes: ENSCSEG00000001180.1 (A0A3P8UEU8), ENSCSEG00000005934.1 (A0A3P8V571), ENSCSEG00000021717.1 (A0A3P8X6B1)
  a 1,2-diacyl-sn-glycerol + ATP = a 1,2-diacyl-sn-glycero-3-phosphate + ADP + H(+) [RHEA:10272]
  1,2-di-(9Z-octadecenoyl)-sn-glycerol + ATP = 1,2-di-(9Z-octadecenoyl)-sn-glycero-3-phosphate + ADP + H(+) [RHEA:40327]
  1-octadecanoyl-2-(5Z,8Z,11Z,14Z-eicosatetraenoyl)-sn-glycerol + ATP = 1-octadecanoyl-2-(5Z,8Z,11Z,14Z-eicosatetraenoyl)-sn-glycero-3-phosphate + ADP + H(+) [RHEA:40323]
Member: diacylglycerol kinase (ATP) (EC 2.7.1.107). Genes: ENSCSEG00000003921.1 (A0A3P8UUM2), ENSCSEG00000014578.1 (A0A3P8W6Y1)
  a 1,2-diacyl-sn-glycerol + ATP = a 1,2-diacyl-sn-glycero-3-phosphate + ADP + H(+) [RHEA:10272]
  1,2-di-(9Z-octadecenoyl)-sn-glycerol + ATP = 1,2-di-(9Z-octadecenoyl)-sn-glycero-3-phosphate + ADP + H(+) [RHEA:40327]
  1-octadecanoyl-2-(5Z,8Z,11Z,14Z-eicosatetraenoyl)-sn-glycerol + ATP = 1-octadecanoyl-2-(5Z,8Z,11Z,14Z-eicosatetraenoyl)-sn-glycero-3-phosphate + ADP + H(+) [RHEA:40323]
  1,2-didecanoyl-sn-glycerol + ATP = 1,2-didecanoyl-sn-glycero-3-phosphate + ADP + H(+) [RHEA:43428]
Member: diacylglycerol kinase (ATP) (EC 2.7.1.107); alkylglycerol kinase (EC 2.7.1.93). Genes: ENSCSEG00000021507.1 (A0A3P8X1K4)
  a 1,2-diacyl-sn-glycerol + ATP = a 1,2-diacyl-sn-glycero-3-phosphate + ADP + H(+) [RHEA:10272]
  1,2-di-(9Z-octadecenoyl)-sn-glycerol + ATP = 1,2-di-(9Z-octadecenoyl)-sn-glycero-3-phosphate + ADP + H(+) [RHEA:40327]
  1-octadecanoyl-2-(5Z,8Z,11Z,14Z-eicosatetraenoyl)-sn-glycerol + ATP = 1-octadecanoyl-2-(5Z,8Z,11Z,14Z-eicosatetraenoyl)-sn-glycero-3-phosphate + ADP + H(+) [RHEA:40323]
  1,2-didecanoyl-sn-glycerol + ATP = 1,2-didecanoyl-sn-glycero-3-phosphate + ADP + H(+) [RHEA:43428]
  a 1-O-alkyl-sn-glycerol + ATP = a 1-O-alkyl-sn-glycero-3-phosphate + ADP + H(+) [RHEA:16937]
  1-O-hexadecyl-sn-glycerol + ATP = 1-O-hexadecyl-sn-glycero-3-phosphate + ADP + H(+) [RHEA:41672]
  1-O-alkyl-2-acyl-sn-glycerol + ATP = 1-O-alkyl-2-acyl-sn-glycero-3-phosphate + ADP + H(+) [RHEA:44072]
  1-O-hexadecyl-2-acetyl-sn-glycerol + ATP = 1-O-hexadecyl-2-acetyl-sn-glycero-3-phosphate + ADP + H(+) [RHEA:41676]
  1-O-hexadecyl-2-(5Z,8Z,11Z,14Z-eicosatetraenoyl)-sn-glycerol + ATP = 1-O-hexadecyl-2-(5Z,8Z,11Z,14Z-eicosatetraenoyl)-sn-glycero-3-phosphate + ADP + H(+) [RHEA:40403]
  1-hexadecanoyl-2-(9Z-octadecenoyl)-sn-glycerol + ATP = 1-hexadecanoyl-2-(9Z-octadecenoyl)-sn-glycero-3-phosphate + ADP + H(+) [RHEA:43416]
  1-O-hexadecyl-2-(9Z-octadecenoyl)-sn-glycerol + ATP = 1-O-hexadecyl-2-(9Z-octadecenoyl)-sn-glycero-3-phosphate + ADP + H(+) [RHEA:40407]
  1,2-dihexadecanoyl-sn-glycerol + ATP = 1,2-dihexadecanoyl-sn-glycero-3-phosphate + ADP + H(+) [RHEA:63324]
  2-(9Z-octadecenoyl)-glycerol + ATP = 2-(9Z-octadecenoyl)-sn-glycero-3-phosphate + ADP + H(+) [RHEA:63328]
Member: diacylglycerol kinase (ATP) (EC 2.7.1.107); alkylglycerol kinase (EC 2.7.1.93). Genes: ENSCSEG00000021507.1 (A0A3P8X6P2)
  a 1,2-diacyl-sn-glycerol + ATP = a 1,2-diacyl-sn-glycero-3-phosphate + ADP + H(+) [RHEA:10272]
  1,2-di-(9Z-octadecenoyl)-sn-glycerol + ATP = 1,2-di-(9Z-octadecenoyl)-sn-glycero-3-phosphate + ADP + H(+) [RHEA:40327]
  1-octadecanoyl-2-(5Z,8Z,11Z,14Z-eicosatetraenoyl)-sn-glycerol + ATP = 1-octadecanoyl-2-(5Z,8Z,11Z,14Z-eicosatetraenoyl)-sn-glycero-3-phosphate + ADP + H(+) [RHEA:40323]
  1,2-didecanoyl-sn-glycerol + ATP = 1,2-didecanoyl-sn-glycero-3-phosphate + ADP + H(+) [RHEA:43428]
  a 1-O-alkyl-sn-glycerol + ATP = a 1-O-alkyl-sn-glycero-3-phosphate + ADP + H(+) [RHEA:16937]
  1-O-alkyl-2-acyl-sn-glycerol + ATP = 1-O-alkyl-2-acyl-sn-glycero-3-phosphate + ADP + H(+) [RHEA:44072]
  1-O-hexadecyl-2-acetyl-sn-glycerol + ATP = 1-O-hexadecyl-2-acetyl-sn-glycero-3-phosphate + ADP + H(+) [RHEA:41676]
  1-O-hexadecyl-sn-glycerol + ATP = 1-O-hexadecyl-sn-glycero-3-phosphate + ADP + H(+) [RHEA:41672]
  1-O-hexadecyl-2-(5Z,8Z,11Z,14Z-eicosatetraenoyl)-sn-glycerol + ATP = 1-O-hexadecyl-2-(5Z,8Z,11Z,14Z-eicosatetraenoyl)-sn-glycero-3-phosphate + ADP + H(+) [RHEA:40403]
  1-hexadecanoyl-2-(9Z-octadecenoyl)-sn-glycerol + ATP = 1-hexadecanoyl-2-(9Z-octadecenoyl)-sn-glycero-3-phosphate + ADP + H(+) [RHEA:43416]
  1-O-hexadecyl-2-(9Z-octadecenoyl)-sn-glycerol + ATP = 1-O-hexadecyl-2-(9Z-octadecenoyl)-sn-glycero-3-phosphate + ADP + H(+) [RHEA:40407]
  1,2-dihexadecanoyl-sn-glycerol + ATP = 1,2-dihexadecanoyl-sn-glycero-3-phosphate + ADP + H(+) [RHEA:63324]
  2-(9Z-octadecenoyl)-glycerol + ATP = 2-(9Z-octadecenoyl)-sn-glycero-3-phosphate + ADP + H(+) [RHEA:63328]
Member: diacylglycerol O-acyltransferase (EC 2.3.1.20); retinol O-fatty-acyltransferase (EC 2.3.1.76). Genes: ENSCSEG00000008167.1 (A0A3P8VHB7)
  1,2-di-(9Z-octadecenoyl)-sn-glycerol + hexadecanoyl-CoA = 1,2-di-(9Z)-octadecenoyl-3-hexadecanoyl-sn-glycerol + CoA [RHEA:38163]
  2,3-di-(9Z)-octadecenoyl-sn-glycerol + (9Z)-octadecenoyl-CoA = 1,2,3-tri-(9Z-octadecenoyl)-glycerol + CoA [RHEA:38439]
  2-(9Z-octadecenoyl)-glycerol + hexadecanoyl-CoA = 1-hexadecanoyl-2-(9Z-octadecenoyl)-sn-glycerol + CoA [RHEA:38071]
  2-(9Z-octadecenoyl)-glycerol + (9Z)-octadecenoyl-CoA = 1,2-di-(9Z-octadecenoyl)-sn-glycerol + CoA [RHEA:37911]
  1-(9Z-octadecenoyl)-glycerol + (9Z)-octadecenoyl-CoA = 1,2-di-(9Z-octadecenoyl)-glycerol + CoA [RHEA:37915]
  1,3-di-(9Z-octadecenoyl)-glycerol + (9Z)-octadecenoyl-CoA = 1,2,3-tri-(9Z-octadecenoyl)-glycerol + CoA [RHEA:38435]
  1,2-di-(9Z-octadecenoyl)-sn-glycerol + (9Z)-octadecenoyl-CoA = 1,2,3-tri-(9Z-octadecenoyl)-glycerol + CoA [RHEA:38219]
  1-O-(9Z-octadecyl)-3-(9Z-octadecenoyl)-glycerol + (9Z)-octadecenoyl-CoA = 1-O-(9Z-octadecenyl)-2,3-di-(9Z-octadecenoyl)glycerol + CoA [RHEA:55344]
  an acyl-CoA + a 1,2-diacyl-sn-glycerol = a triacyl-sn-glycerol + CoA [RHEA:10868]
  1-O-(9Z-octadecenyl)-glycerol + (9Z)-octadecenoyl-CoA = 1-O-(9Z-octadecyl)-3-(9Z-octadecenoyl)-glycerol + CoA [RHEA:55340]
  all-trans-retinol + an acyl-CoA = an all-trans-retinyl ester + CoA [RHEA:11488]
  1-octadecanoyl-2-(5Z,8Z,11Z,14Z-eicosatetraenoyl)-sn-glycerol + (9Z)-octadecenoyl-CoA = 1-octadecanoyl-2-(5Z,8Z,11Z,14Z)-eicosatetraenoyl-3-(9Z)-octadecenoyl-sn-glycerol + CoA [RHEA:38307]
  all-trans-retinol + hexadecanoyl-CoA = all-trans-retinyl hexadecanoate + CoA [RHEA:38175]
  hexadecane-1,2-diol + hexadecanoyl-CoA = 2-hydroxyhexadecyl hexadecanoate + CoA [RHEA:38171]
  1,2-di-(9Z-octadecenoyl)-glycerol + (9Z)-octadecenoate + H(+) = 1,2,3-tri-(9Z-octadecenoyl)-glycerol + H2O [RHEA:38379]
  hexadecane-1,2-diol + 2 hexadecanoyl-CoA = 1,2-O,O-dihexadecanoyl-1,2-hexadecanediol + 2 CoA [RHEA:38211]
  13-cis-retinol + hexadecanoyl-CoA = 13-cis-retinyl hexadecanoate + CoA [RHEA:55296]
  hexadecan-1-ol + hexadecanoyl-CoA = hexadecyl hexadecanoate + CoA [RHEA:38167]
Member: diacylglycerol kinase (ATP) (EC 2.7.1.107). Genes: ENSCSEG00000002739.1 (A0A3P8UU53), ENSCSEG00000006296.1 (A0A3P8V9C2), ENSCSEG00000009396.1 (A0A3P8VH75)
  1,2-di-(9Z-octadecenoyl)-sn-glycerol + ATP = 1,2-di-(9Z-octadecenoyl)-sn-glycero-3-phosphate + ADP + H(+) [RHEA:40327]
  a 1,2-diacyl-sn-glycerol + ATP = a 1,2-diacyl-sn-glycero-3-phosphate + ADP + H(+) [RHEA:10272]
Member: diacylglycerol kinase (ATP) (EC 2.7.1.107). Genes: ENSCSEG00000003511.1 (A0A3P8UQH4), ENSCSEG00000014578.1 (A0A3P8W9P7)
  1,2-di-(9Z-octadecenoyl)-sn-glycerol + ATP = 1,2-di-(9Z-octadecenoyl)-sn-glycero-3-phosphate + ADP + H(+) [RHEA:40327]
  a 1,2-diacyl-sn-glycerol + ATP = a 1,2-diacyl-sn-glycero-3-phosphate + ADP + H(+) [RHEA:10272]
  1-octadecanoyl-2-(5Z,8Z,11Z,14Z-eicosatetraenoyl)-sn-glycerol + ATP = 1-octadecanoyl-2-(5Z,8Z,11Z,14Z-eicosatetraenoyl)-sn-glycero-3-phosphate + ADP + H(+) [RHEA:40323]
  1,2-didecanoyl-sn-glycerol + ATP = 1,2-didecanoyl-sn-glycero-3-phosphate + ADP + H(+) [RHEA:43428]
Member: diacylglycerol O-acyltransferase (EC 2.3.1.20); retinol O-fatty-acyltransferase (EC 2.3.1.76). Genes: ENSCSEG00000014856.1 (A0A3P8WCC5)
  1-O-(9Z-octadecyl)-3-(9Z-octadecenoyl)-glycerol + (9Z)-octadecenoyl-CoA = 1-O-(9Z-octadecenyl)-2,3-di-(9Z-octadecenoyl)glycerol + CoA [RHEA:55344]
  all-trans-retinol + hexadecanoyl-CoA = all-trans-retinyl hexadecanoate + CoA [RHEA:38175]
  1-octadecanoyl-2-(5Z,8Z,11Z,14Z-eicosatetraenoyl)-sn-glycerol + (9Z)-octadecenoyl-CoA = 1-octadecanoyl-2-(5Z,8Z,11Z,14Z)-eicosatetraenoyl-3-(9Z)-octadecenoyl-sn-glycerol + CoA [RHEA:38307]
  2,3-di-(9Z)-octadecenoyl-sn-glycerol + (9Z)-octadecenoyl-CoA = 1,2,3-tri-(9Z-octadecenoyl)-glycerol + CoA [RHEA:38439]
  1,3-di-(9Z-octadecenoyl)-glycerol + (9Z)-octadecenoyl-CoA = 1,2,3-tri-(9Z-octadecenoyl)-glycerol + CoA [RHEA:38435]
  hexadecane-1,2-diol + 2 hexadecanoyl-CoA = 1,2-O,O-dihexadecanoyl-1,2-hexadecanediol + 2 CoA [RHEA:38211]
  13-cis-retinol + hexadecanoyl-CoA = 13-cis-retinyl hexadecanoate + CoA [RHEA:55296]
  1,2-di-(9Z-octadecenoyl)-sn-glycerol + hexadecanoyl-CoA = 1,2-di-(9Z)-octadecenoyl-3-hexadecanoyl-sn-glycerol + CoA [RHEA:38163]
  1,2-di-(9Z-octadecenoyl)-glycerol + (9Z)-octadecenoate + H(+) = 1,2,3-tri-(9Z-octadecenoyl)-glycerol + H2O [RHEA:38379]
  2-(9Z-octadecenoyl)-glycerol + hexadecanoyl-CoA = 1-hexadecanoyl-2-(9Z-octadecenoyl)-sn-glycerol + CoA [RHEA:38071]
  an acyl-CoA + a 1,2-diacyl-sn-glycerol = a triacyl-sn-glycerol + CoA [RHEA:10868]
  hexadecan-1-ol + hexadecanoyl-CoA = hexadecyl hexadecanoate + CoA [RHEA:38167]
  2-(9Z-octadecenoyl)-glycerol + (9Z)-octadecenoyl-CoA = 1,2-di-(9Z-octadecenoyl)-sn-glycerol + CoA [RHEA:37911]
  1-(9Z-octadecenoyl)-glycerol + (9Z)-octadecenoyl-CoA = 1,2-di-(9Z-octadecenoyl)-glycerol + CoA [RHEA:37915]
  all-trans-retinol + an acyl-CoA = an all-trans-retinyl ester + CoA [RHEA:11488]
  hexadecane-1,2-diol + hexadecanoyl-CoA = 2-hydroxyhexadecyl hexadecanoate + CoA [RHEA:38171]
  1-O-(9Z-octadecenyl)-glycerol + (9Z)-octadecenoyl-CoA = 1-O-(9Z-octadecyl)-3-(9Z-octadecenoyl)-glycerol + CoA [RHEA:55340]
  1,2-di-(9Z-octadecenoyl)-sn-glycerol + (9Z)-octadecenoyl-CoA = 1,2,3-tri-(9Z-octadecenoyl)-glycerol + CoA [RHEA:38219]

Pathway: glycerolipid metabolism (lipid metabolism) in Cynoglossus semilaevis.
